Thiamine diphosphate biosynthesis in Halocynthiibacter styelae

Class: Cofactor biosynthesis. Proteins placed by automatic annotation (unreviewed entries).

Sub-pathway: thiamine phosphate from 4-amino-2-methyl-5-diphosphomethylpyrimidine and 4-methyl-5-(2-phosphoethyl)-thiazole
Step 1 of 1: thiamine phosphate synthase (EC 2.5.1.3). Genes: H1D41_06295 (A0A8J7LKT1)
  2-(2-carboxy-4-methylthiazol-5-yl)ethyl phosphate + 4-amino-2-methyl-5-(diphosphooxymethyl)pyrimidine + 2 H(+) = thiamine phosphate + CO2 + diphosphate [RHEA:47848]
  4-methyl-5-(2-phosphooxyethyl)-thiazole + 4-amino-2-methyl-5-(diphosphooxymethyl)pyrimidine + H(+) = thiamine phosphate + diphosphate [RHEA:22328]
  2-[(2R,5Z)-2-carboxy-4-methylthiazol-5(2H)-ylidene]ethyl phosphate + 4-amino-2-methyl-5-(diphosphooxymethyl)pyrimidine + 2 H(+) = thiamine phosphate + CO2 + diphosphate [RHEA:47844]

Not placed at a step:
Member: phosphomethylpyrimidine synthase (EC 4.1.99.17). Genes: thiC (H1D41_06315, A0A8J7ICF1)
  5-amino-1-(5-phospho-beta-D-ribosyl)imidazole + S-adenosyl-L-methionine = 4-amino-2-methyl-5-(phosphooxymethyl)pyrimidine + CO + 5'-deoxyadenosine + formate + L-methionine + 3 H(+) [RHEA:24840]
Member: thiazole synthase (EC 2.8.1.10). Genes: thiG (H1D41_06300, A0A8J7IWP0)
  [ThiS sulfur-carrier protein]-C-terminal-Gly-aminoethanethioate + 2-iminoacetate + 1-deoxy-D-xylulose 5-phosphate = [ThiS sulfur-carrier protein]-C-terminal Gly-Gly + 2-[(2R,5Z)-2-carboxy-4-methylthiazol-5(2H)-ylidene]ethyl phosphate + 2 H2O + H(+) [RHEA:26297]
Other members. Genes: H1D41_06290 (A0A8J7III4)
